Pyrimidine salvage in Pyrofollis japonicus YC29

Genome GCF_033097485.1 (Crenarchaeota); 6 of 11 orthologous groups present.

- Cdd, Cytidine deaminase (COG0295; EC 3.5.4.5): SBG41_RS05440 (WP_317894543.1, 144 aa)
  (1) cytidine + H2O + H(+) = uridine + NH4(+). (2) 2'-deoxycytidine + H2O + H(+) = 2'-deoxyuridine + NH4(+)
- SsnA, Cytosine deaminase (COG0402; EC 3.5.4.1): SBG41_RS00530 (WP_317895588.1, 447 aa), SBG41_RS06825 (WP_317894807.1, 341 aa), SBG41_RS09335 (WP_317895276.1, 379 aa)
  cytosine + H2O + H(+) = uracil + NH4(+)
- Upp, Uracil phosphoribosyltransferase (COG0035; EC 2.4.2.9): SBG41_RS01475 (WP_317895774.1, 220 aa)
  UMP + diphosphate = 5-phospho-alpha-D-ribose 1-diphosphate + uracil
- DeoA, Thymidine phosphorylase (COG0213; EC 2.4.2.4): SBG41_RS10430 (WP_317895476.1, 507 aa)
  thymidine + phosphate = 2-deoxy-alpha-D-ribose 1-phosphate + thymine
- NrdA, Ribonucleotide reductase alpha subunit (COG0209; EC 1.17.4.1): SBG41_RS02255 (WP_317895924.1, 991 aa)
  a 2'-deoxyribonucleoside 5'-diphosphate + [thioredoxin]-disulfide + H2O = a ribonucleoside 5'-diphosphate + [thioredoxin]-dithiol
- Udp, Uridine phosphorylase (COG2820; EC 2.4.2.3): SBG41_RS01805 (WP_317895838.1, 253 aa), SBG41_RS06815 (WP_317894805.1, 267 aa), SBG41_RS08120 (WP_317895044.1, 260 aa)
  uridine + phosphate = alpha-D-ribose 1-phosphate + uracil
Not found in this genome: PyrR (COG2065), Udk (COG0572), NrdB (COG0208), Tdk (COG1435), URH1 (COG1957)
